Chlorocyclohexane and chlorobenzene degradation - Bacillus velezensis YAU B9601-Y2
KEGG pathway bya00361
Organism: Bacillus velezensis YAU B9601-Y2 (Prokaryotes > Bacteria > Bacilli > Bacillus)
Derived from the reference map by orthology, which does not show that the pathway is active here.
Class: Metabolism > Xenobiotics biodegradation and metabolism

Reactions:
- Chloroacetic acid => Glycolate. Chloroacetic acid + H2O <=> Glycolate + Hydrochloric acid (R05287, EC 3.8.1.2). Catalysed by 2-haloacid dehalogenase: yfnB (BANAU_0192).
- 4-Chlorocatechol => 5-Chloro-2-hydroxymuconic semialdehyde. 4-Chlorocatechol + Oxygen <=> 5-Chloro-2-hydroxymuconic semialdehyde (R05406, EC 1.13.11.2). Catalysed by catechol 2,3-dioxygenase: yfiE (BANAU_0761).
